Organism: Canicola haemoglobinophilus. Proteins placed by automatic annotation (unreviewed entries).

Sub-pathway: L-valine from pyruvate
Step 1 of 4: acetolactate synthase (EC 2.2.1.6). Genes: ilvG (NCTC1659_01125, A0A1V4B2A7), ilvH (NCTC1659_01971, A0A377HW20)
  2 pyruvate + H(+) = (2S)-2-acetolactate + CO2 [RHEA:25249]
Step 2 of 4: ketol-acid reductoisomerase (NADP(+)) (EC 1.1.1.86); ketol-acid reductoisomerase [NAD(P)(+)] (EC 1.1.1.383). Genes: ilvC (NCTC1659_00705, A0A1V4B0Y9)
  (2R)-2,3-dihydroxy-3-methylbutanoate + NADP(+) = (2S)-2-acetolactate + NADPH + H(+) [RHEA:22068]
  (2R,3R)-2,3-dihydroxy-3-methylpentanoate + NADP(+) = (S)-2-ethyl-2-hydroxy-3-oxobutanoate + NADPH + H(+) [RHEA:13493]
Step 3 of 4: dihydroxy-acid dehydratase (EC 4.2.1.9). Genes: ilvD_2 (NCTC1659_01136, A0A1V4B2C1)
  (2R)-2,3-dihydroxy-3-methylbutanoate = 3-methyl-2-oxobutanoate + H2O [RHEA:24809]
  (2R,3R)-2,3-dihydroxy-3-methylpentanoate = (S)-3-methyl-2-oxopentanoate + H2O [RHEA:27694]
Step 4 of 4: branched-chain-amino-acid transaminase (EC 2.6.1.42). Genes: ilvE (NCTC1659_02218, A0A1V4AZV1)
  L-isoleucine + 2-oxoglutarate = (S)-3-methyl-2-oxopentanoate + L-glutamate [RHEA:24801]
  L-valine + 2-oxoglutarate = 3-methyl-2-oxobutanoate + L-glutamate [RHEA:24813]
  L-leucine + 2-oxoglutarate = 4-methyl-2-oxopentanoate + L-glutamate [RHEA:18321]

Pathway: L-valine biosynthesis (amino-acid biosynthesis) in Canicola haemoglobinophilus.
